Organism: Oryza punctata

Inferred computationally, by protein orthology, from the curated rice pathway; names of forms and residue numbers follow that pathway's proteins.

Steps, following the curated links (steps without a link are placed after those that make their inputs):

1. dihydroneopterin aldolase
Equation: dihydroneopterin → glycolaldehyde + 6-hydroxymethyl-dihydropterin
Takes place in: cytosol
Enzyme or catalyst: dihydroneopterin aldolase, dihydroneopterin aldolase activity (EC 4.1.2.25)
Where:
  dihydroneopterin = 7,8-dihydroneopterin
  dihydroneopterin aldolase = any of OPUNC08G21290, OPUNC06G03460
Leads to: step 2

2. 2-amino-4-hydroxy-6-hydroxymethyldihydropteridine pyrophosphokinase
Equation: 6-hydroxymethyl-dihydropterin + ATP → 2-amino-4-hydroxy-6-hydroxymethyl-7,8-dihydropteridine diphosphate + AMP
Takes place in: cytosol
Enzyme or catalyst: OPUNC07G20990, 2-amino-4-hydroxy-6-hydroxymethyldihydropteridine diphosphokinase activity (EC 2.7.6.3)
Where:
  2-amino-4-hydroxy-6-hydroxymethyl-7,8-dihydropteridine diphosphate = (2-amino-4-hydroxy-7,8-dihydropteridin-6-yl)methyl trihydrogen diphosphate
Leads to: step 3

3. Dihydropteroate synthase
Equation: ABENZ + 2-amino-4-hydroxy-6-hydroxymethyl-7,8-dihydropteridine diphosphate → 7,8-dihydropteroate + PPi
Takes place in: cytosol
Enzyme or catalyst: dihydropteroate synthase, dihydropteroate synthase activity (EC 2.5.1.15)
Where:
  ABENZ = 4-aminobenzoic acid
  7,8-dihydropteroate = 7,8-dihydropteroic acid
  dihydropteroate synthase = any of OPUNC07G20990, OPUNC10G12870

4. dihydrofolate reductase
Equation: DHF + NADPH + H+ → NADP+ + THF
Takes place in: cytosol
Enzyme or catalyst: dihydrofolate reductase, dihydrofolate reductase activity (EC 1.5.1.3)
Where:
  DHF = dihydrofolate(2-)
  THF = (6S)-5,6,7,8-tetrahydrofolate(2-)
  dihydrofolate reductase = any of OPUNC12G09750, OPUNC11G11520
Leads on, in another pathway, to: folylpolyglutamate synthetase; tetrahydrofolate synthase; Glycine hydroxymethyltransferase; Glycine hydroxymethyltransferase II

5. phosphoribosylglycinamide formyltransferase
Equation: 10-formyl-THF + PRGA → N-Formyl-GAR + THF
Takes place in: cytosol
Enzyme or catalyst: OPUNC06G14700, phosphoribosylglycinamide formyltransferase activity (EC 2.1.2.2)
Where:
  10-formyl-THF = 10-formyltetrahydrofolate(2-)
  PRGA = N(1)-(5-phospho-beta-D-ribosyl)glycinamide(1-)
  N-Formyl-GAR = N(2)-formyl-N(1)-(5-phospho-beta-D-ribosyl)glycinamide(2-)

Participating genes (7): OPUNC06G03460, OPUNC06G14700, OPUNC07G20990, OPUNC08G21290, OPUNC10G12870, OPUNC11G11520, OPUNC12G09750

Pathway: Tetrahydrofolate biosynthesis I
Plant Reactome R-OPU-1119265; GO: tetrahydrofolate biosynthetic process (GO:0046654)

Parent pathway: Cofactor biosyntheses